Gut microbiome atlas model msp_1994: Transport
Organism: unclassified Prevotella (metagenomic species pangenome msp_1994)
135 reactions.
The model file names no subsystems; reactions are grouped by the subsystem or pathway that their identifiers have in BiGG, VMH, KEGG or MetaCyc, so a group may be only a fragment of its pathway.

- Cl- [boundary] <-> Cl- [cytosol]. t_Cl, no gene assigned.
- Sulfate [boundary] <-> Sulfate [cytosol]. t_Sulfate, no gene assigned.
- Cu2+ [boundary] <-> Cu2+ [cytosol]. t_Cu2+, no gene assigned.
- Mg [boundary] <-> Mg [cytosol]. t_Mg, no gene assigned.
- Ca2+ [boundary] <-> Ca2+ [cytosol]. t_Ca2+, no gene assigned.
- NH3 [boundary] <-> NH3 [cytosol]. t_NH3, no gene assigned.
- H2O [boundary] <-> H2O [cytosol]. t_H2O, no gene assigned.
- Biomass [boundary] <-> Biomass [cytosol]. t_Biomass, no gene assigned.
- Butyrate [boundary] <-> Butyrate [cytosol]. t_Butyrate, no gene assigned.
- Formate [boundary] <-> Formate [cytosol]. t_Formate, no gene assigned.
- Phosphate [boundary] <-> Phosphate [cytosol]. t_Phosphate, no gene assigned.
- O2 [boundary] <-> O2 [cytosol]. t_O2, no gene assigned.
- D-Glucose [boundary] <-> D-Glucose [cytosol]. t_D-Glucose, no gene assigned.
- CO2 [boundary] <-> CO2 [cytosol]. t_CO2, no gene assigned.
- Acetate [boundary] <-> Acetate [cytosol]. t_Acetate, no gene assigned.
- Succinate [boundary] <-> Succinate [cytosol]. t_Succinate, no gene assigned.
- H2S [boundary] <-> H2S [cytosol]. t_H2S, no gene assigned.
- Fe2+ [boundary] <-> Fe2+ [cytosol]. t_Fe2, no gene assigned.
- fe3 [boundary] <-> fe3 [cytosol]. t_fe3, no gene assigned.
- Acetaldehyde [boundary] <-> Acetaldehyde [cytosol]. t_Acetaldehyde, no gene assigned.
- Adenosine [boundary] <-> Adenosine [cytosol]. t_Adenosine, no gene assigned.
- AMP [boundary] <-> AMP [cytosol]. t_AMP, no gene assigned.
- Amylotriose [boundary] <-> Amylotriose [cytosol]. t_Amylotriose, no gene assigned.
- Cytidine [boundary] <-> Cytidine [cytosol]. t_Cytidine, no gene assigned.
- D-Alanine [boundary] <-> D-Alanine [cytosol]. t_DAlanine, no gene assigned.
- Deoxyadenosine [boundary] <-> Deoxyadenosine [cytosol]. t_Deoxyadenosine, no gene assigned.
- Deoxycytidine [boundary] <-> Deoxycytidine [cytosol]. t_Deoxycytidine, no gene assigned.
- Deoxyguanosine [boundary] <-> Deoxyguanosine [cytosol]. t_Deoxyguanosine, no gene assigned.
- Deoxyinosine [boundary] <-> Deoxyinosine [cytosol]. t_Deoxyinosine, no gene assigned.
- Deoxyuridine [boundary] <-> Deoxyuridine [cytosol]. t_Deoxyuridine, no gene assigned.
- D-Ribose [boundary] <-> D-Ribose [cytosol]. t_DRibose, no gene assigned.
- D-Serine [boundary] <-> D-Serine [cytosol]. t_DSerine, no gene assigned.
- Glycerol [boundary] <-> Glycerol [cytosol]. t_Glycerol, no gene assigned.
- GSH [boundary] <-> GSH [cytosol]. t_GSH, no gene assigned.
- Guanine [boundary] <-> Guanine [cytosol]. t_Guanine, no gene assigned.
- H2S2O3 [boundary] <-> H2S2O3 [cytosol]. t_H2S2O3, no gene assigned.
- Heme [boundary] <-> Heme [cytosol]. t_Heme, no gene assigned.
- Homocysteine [boundary] <-> Homocysteine [cytosol]. t_Homocysteine, no gene assigned.
- HYXN [boundary] <-> HYXN [cytosol]. t_HYXN, no gene assigned.
- Inosine [boundary] <-> Inosine [cytosol]. t_Inosine, no gene assigned.
- LACT [boundary] <-> LACT [cytosol]. t_LACT, no gene assigned.
- L-Alanine [boundary] <-> L-Alanine [cytosol]. t_LAlanine, no gene assigned.
- L-Arginine [boundary] <-> L-Arginine [cytosol]. t_LArginine, no gene assigned.
- L-Asparagine [boundary] <-> L-Asparagine [cytosol]. t_LAsparagine, no gene assigned.
- L-Aspartate [boundary] <-> L-Aspartate [cytosol]. t_LAspartate, no gene assigned.
- L-Cysteine [boundary] <-> L-Cysteine [cytosol]. t_LCysteine, no gene assigned.
- L-Glutamate [boundary] <-> L-Glutamate [cytosol]. t_LGlutamate, no gene assigned.
- L-Glutamine [boundary] <-> L-Glutamine [cytosol]. t_LGlutamine, no gene assigned.
- L-Histidine [boundary] <-> L-Histidine [cytosol]. t_LHistidine, no gene assigned.
- L-Inositol [boundary] <-> L-Inositol [cytosol]. t_LInositol, no gene assigned.
- L-Isoleucine [boundary] <-> L-Isoleucine [cytosol]. t_LIsoleucine, no gene assigned.
- L-Leucine [boundary] <-> L-Leucine [cytosol]. t_LLeucine, no gene assigned.
- L-Lysine [boundary] <-> L-Lysine [cytosol]. t_LLysine, no gene assigned.
- L-Methionine [boundary] <-> L-Methionine [cytosol]. t_LMethionine, no gene assigned.
- L-Phenylalanine [boundary] <-> L-Phenylalanine [cytosol]. t_LPhenylalanine, no gene assigned.
- L-Threonine [boundary] <-> L-Threonine [cytosol]. t_LThreonine, no gene assigned.
- L-Tryptophan [boundary] <-> L-Tryptophan [cytosol]. t_LTryptophan, no gene assigned.
- L-Tyrosine [boundary] <-> L-Tyrosine [cytosol]. t_LTyrosine, no gene assigned.
- L-Valine [boundary] <-> L-Valine [cytosol]. t_LValine, no gene assigned.
- Maltose [boundary] <-> Maltose [cytosol]. t_Maltose, no gene assigned.
- Niacin [boundary] <-> Niacin [cytosol]. t_Niacin, no gene assigned.
- Ornithine [boundary] <-> Ornithine [cytosol]. t_Ornithine, no gene assigned.
- PPi [boundary] <-> PPi [cytosol]. t_PPi, no gene assigned.
- XAN [boundary] <-> XAN [cytosol]. t_XAN, no gene assigned.
- 5'-Deoxyadenosine [boundary] <-> 5'-Deoxyadenosine [cytosol]. t_5Deoxyadenosine, no gene assigned.
- Acetoacetate [boundary] <-> Acetoacetate [cytosol]. t_Acetoacetate, no gene assigned.
- Carnosine [boundary] <-> Carnosine [cytosol]. t_Carnosine, no gene assigned.
- Citrate [boundary] <-> Citrate [cytosol]. t_Citrate, no gene assigned.
- Cys-Gly [boundary] <-> Cys-Gly [cytosol]. t_CysGly, no gene assigned.
- Glycine [boundary] <-> Glycine [cytosol]. t_Glycine, no gene assigned.
- Glycolaldehyde [boundary] <-> Glycolaldehyde [cytosol]. t_Glycolaldehyde, no gene assigned.
- L-Proline [boundary] <-> L-Proline [cytosol]. t_LProline, no gene assigned.
- Maltohexaose [boundary] <-> Maltohexaose [cytosol]. t_Maltohexaose, no gene assigned.
- N-Acetyl-D-glucosamine [boundary] <-> N-Acetyl-D-glucosamine [cytosol]. t_NAcetylDglucosamine, no gene assigned.
- Putrescine [boundary] <-> Putrescine [cytosol]. t_Putrescine, no gene assigned.
- Pyridoxal [boundary] <-> Pyridoxal [cytosol]. t_Pyridoxal, no gene assigned.
- Riboflavin [boundary] <-> Riboflavin [cytosol]. t_Riboflavin, no gene assigned.
- Sorbitol [boundary] <-> Sorbitol [cytosol]. t_Sorbitol, no gene assigned.
- Spermidine [boundary] <-> Spermidine [cytosol]. t_Spermidine, no gene assigned.
- Sucrose [boundary] <-> Sucrose [cytosol]. t_Sucrose, no gene assigned.
- Thiamin [boundary] <-> Thiamin [cytosol]. t_Thiamin, no gene assigned.
- Thyminose [boundary] <-> Thyminose [cytosol]. t_Thyminose, no gene assigned.
- Uracil [boundary] <-> Uracil [cytosol]. t_Uracil, no gene assigned.
- Uridine [boundary] <-> Uridine [cytosol]. t_Uridine, no gene assigned.
- Mn2+ [boundary] <-> Mn2+ [cytosol]. t_Mn2+, no gene assigned.
- Fumarate [boundary] <-> Fumarate [cytosol]. t_Fumarate, no gene assigned.
- Adenine [boundary] <-> Adenine [cytosol]. t_Adenine, no gene assigned.
- Nicotinamide [boundary] <-> Nicotinamide [cytosol]. t_Nicotinamide, no gene assigned.
- Co2+ [boundary] <-> Co2+ [cytosol]. t_Co2+, no gene assigned.
- D-Glutamate [boundary] <-> D-Glutamate [cytosol]. t_D-Glutamate, no gene assigned.
- Chorismate [boundary] <-> Chorismate [cytosol]. t_Chorismate, no gene assigned.
- Folate [boundary] <-> Folate [cytosol]. t_Folate, no gene assigned.
- Siroheme [boundary] <-> Siroheme [cytosol]. t_Siroheme, no gene assigned.
- Selenate [boundary] <-> Selenate [cytosol]. t_Selenate, no gene assigned.
- Menaquinone 7 [boundary] <-> Menaquinone 7 [cytosol]. t_Menaquinone 7, no gene assigned.
- NADH [cytosol] + 5 H+ [cytosol] + Menaquinone 7 [cytosol] -> NAD [cytosol] + mql7 [cytosol] + 4 H+ [extracellularC]. NADH dehydrogenase (menaquinone-7 & 4 protons) (EC 1.6.5.3), no gene assigned.
- NADH [cytosol] + 3 H+ [cytosol] + Menaquinone 7 [cytosol] -> NAD [cytosol] + mql7 [cytosol] + 2 H+ [extracellularC]. NADH dehydrogenase (Menaquinone 7 & 2 protons), no gene assigned.
- 2-Demethylmenaquinone 8 [boundary] <-> 2-Demethylmenaquinone 8 [cytosol]. t_2-Demethylmenaquinone 8, no gene assigned.
- NADH [cytosol] + 2-Demethylmenaquinone 8 [cytosol] + H+ [extracellularC] -> NAD [cytosol] + 2-Demethylmenaquinol 8 [cytosol]. NADH dehydrogenase (demethylmenaquinone-8 & 3 protons) (periplasm) (EC 1.6.5.3), no gene assigned.
- NADH [cytosol] + 3.8 H+ [cytosol] + 2-Demethylmenaquinone 8 [cytosol] -> NAD [cytosol] + 2-Demethylmenaquinol 8 [cytosol] + 2.8 H+ [extracellularC]. NADH dehydrogenase (demethylmenaquinone-8 & 2.8 protons) (EC 1.6.5.3), no gene assigned.
- Menaquinone 8 [boundary] <-> Menaquinone 8 [cytosol]. t_Menaquinone 8, no gene assigned.
- NADH [cytosol] + 4 H+ [cytosol] + Menaquinone 8 [cytosol] -> NAD [cytosol] + Menaquinol 8 [cytosol] + 3 H+ [extracellularC]. NADH dehydrogenase (menaquinone-8 & 3 protons) (periplasm) (EC 1.6.5.3), no gene assigned.
- NADH [cytosol] + 3 H+ [cytosol] + Menaquinone 8 [cytosol] -> NAD [cytosol] + Menaquinol 8 [cytosol] + 2 H+ [extracellularC]. NADH dehydrogenase (menaquinone-8 & 2 protons) (EC 1.6.5.3), no gene assigned.
- Ubiquinone-8 [boundary] <-> Ubiquinone-8 [cytosol]. t_Ubiquinone-8, no gene assigned.
- 2-Oxobutyrate [boundary] <-> 2-Oxobutyrate [cytosol]. t_2-Oxobutyrate, no gene assigned.
- 3MOP [boundary] <-> 3MOP [cytosol]. t_3MOP, no gene assigned.
- ABEE [boundary] <-> ABEE [cytosol]. t_ABEE, no gene assigned.
- Neu5Ac [boundary] <-> Neu5Ac [cytosol]. t_Neu5Ac, no gene assigned.
- Glycerol-3-phosphate [boundary] <-> Glycerol-3-phosphate [cytosol]. t_Glycerol-3-phosphate, no gene assigned.
- H+ [boundary] <-> H+ [cytosol]. t_H+, no gene assigned.
- Nicotinamide ribonucleotide [boundary] <-> Nicotinamide ribonucleotide [cytosol]. t_Nicotinamide ribonucleotide, no gene assigned.
- PAN [boundary] <-> PAN [cytosol]. t_PAN, no gene assigned.
- Pyridoxal phosphate [boundary] <-> Pyridoxal phosphate [cytosol]. t_Pyridoxal phosphate, no gene assigned.
- Zn2+ [boundary] <-> Zn2+ [cytosol]. t_Zn2+, no gene assigned.
- 1,2-Diacyl-sn-glycerol dioctadecanoyl [boundary] <-> 1,2-Diacyl-sn-glycerol dioctadecanoyl [cytosol]. t_1,2-Diacyl-sn-glycerol dioctadecanoyl, no gene assigned.
- meso-2,6-Diaminopimelate [boundary] <-> meso-2,6-Diaminopimelate [cytosol]. t_meso-2,6-Diaminopimelate, no gene assigned.
- L-Serine [boundary] <-> L-Serine [cytosol]. t_L-Serine, no gene assigned.
- D-Fructose [boundary] <-> D-Fructose [cytosol]. t_D-Fructose, no gene assigned.
- D-Mannose [boundary] <-> D-Mannose [cytosol]. t_D-Mannose, no gene assigned.
- D-Mannitol [boundary] <-> D-Mannitol [cytosol]. t_D-Mannitol, no gene assigned.
- beta D-Galactose [boundary] <-> beta D-Galactose [cytosol]. t_beta D-Galactose, no gene assigned.
- L-Fucose [boundary] <-> L-Fucose [cytosol]. t_L-Fucose, no gene assigned.
- Starch [boundary] <-> Starch [cytosol]. t_Starch, no gene assigned.
- octanoate [boundary] <-> octanoate [cytosol]. t_octanoate, no gene assigned.
- Melibiose [boundary] <-> Melibiose [cytosol]. t_Melibiose, no gene assigned.
- Amylose [boundary] <-> Amylose [cytosol]. t_Amylose, no gene assigned.
- Melitose [boundary] <-> Melitose [cytosol]. t_Raffinose_Melitose, no gene assigned.
- Isovaleric acid [boundary] <-> Isovaleric acid [cytosol]. t_Isovaleric_acid, no gene assigned.
- H2O2 [boundary] <-> H2O2 [cytosol]. t_H2O2, no gene assigned.
- NADH [cytosol] + 4 H+ [cytosol] + Ubiquinone-8 [cytosol] -> NAD [cytosol] + Ubiquinol-8 [cytosol] + 3 H+ [extracellularC]. NADH dehydrogenase (ubiquinone-8 & 3 protons) (periplasm) (EC 1.6.5.3), no gene assigned.
- QH2 [cytosol] -> Q [cytosol] + 2 H+ [extracellularC]. NADH:ubiquinone oxidoreductase (EC 1.6.5.3, 1.6.99.3), no gene assigned.
- NADH [cytosol] + 5 H+ [cytosol] + Ubiquinone-8 [cytosol] -> NAD [cytosol] + Ubiquinol-8 [cytosol] + 4 H+ [extracellularC]. NADH dehydrogenase (ubiquinone-8 & 4 protons) (EC 1.6.5.3), no gene assigned.
- NADH [cytosol] + 5 H+ [cytosol] + methylmenaquinone 7 [cytosol] -> NAD [cytosol] + methymenaquinol 7 [cytosol] + 4 H+ [extracellularC]. NADH dehydrogenase (methylmenaquinone-7 & 4 protons) (EC 1.6.5.3), no gene assigned.
- NADH [cytosol] + 4.5 H+ [cytosol] + Ubiquinone-8 [cytosol] -> NAD [cytosol] + Ubiquinol-8 [cytosol] + 3.5 H+ [extracellularC]. NADH dehydrogenase (ubiquinone-8 & 3.5 protons) (EC 1.6.5.3), no gene assigned.
- Sulfite [boundary] <-> Sulfite [cytosol]. t_Sulfite, no gene assigned.